A KEGG organism pathway
Organism: Gemmatimonas groenlandica (Prokaryotes > Bacteria > Gemmatimonadota > Gemmatimonas)
The steps and any description are KEGG's general ones. This genome's genes are matched to them by orthology.
Only part of this genome's gene assignments is listed here.

[Reactions]
  Thiamin monophosphate => Thiamin diphosphate. ATP + Thiamin monophosphate <=> ADP + Thiamin diphosphate (R00617, EC 2.7.4.16). Catalysed by thiamine-monophosphate kinase: thiL (HKW67_07885).
  Thiamin monophosphate => Thiamine. Thiamin monophosphate + H2O <=> Thiamine + Orthophosphate (R02135, EC 3.1.3.100). Catalysed by ribosome biogenesis GTPase / thiamine phosphate phosphatase: rsgA (HKW67_21665).
  Thiamin diphosphate => Thiamin monophosphate. Thiamin diphosphate + H2O <=> Thiamin monophosphate + Orthophosphate (R00615, EC 3.6.1.-). Catalysed by ribosome biogenesis GTPase / thiamine phosphate phosphatase: rsgA.
  Thiamin diphosphate => Thiamin triphosphate. Thiamin diphosphate + ADP <=> Thiamin triphosphate + AMP (R11319, EC 2.7.4.3). Catalysed by adenylate kinase: HKW67_10410.
  [Enzyme]-cysteine + L-Cysteine => [Enzyme]-S-sulfanylcysteine. [Enzyme]-cysteine + L-Cysteine <=> [Enzyme]-S-sulfanylcysteine + L-Alanine (R07460, EC 2.8.1.7). Catalysed by cysteine desulfurase: HKW67_08975.

Name of this pathway: Thiamine metabolism - Gemmatimonas groenlandica
KEGG pathway ggr00730
Class: Metabolism > Metabolism of cofactors and vitamins
